Organism: Solanum lycopersicum
Source: MapMan bin assignment (MapMan store resource 539)

Genes assigned to this bin (2):
- Solyc05g052190
- LOC101254979

MapMan bin: RNA biosynthesis > RNA polymerase II-dependent transcription > transcription elongation > TFIIs transcription elongation factor
Identifier: 15.3.5.6
Parent bin: RNA biosynthesis > RNA polymerase II-dependent transcription > transcription elongation
